Purine biosynthesis in Gracilibacillus salitolerans SCU50

Genome GCF_009650095.1 (Bacilli); 17 of 20 orthologous groups present.

- PurF, Glutamine phosphoribosylpyrophosphate amidotransferase (COG0034; EC 2.4.2.14): GI584_RS03970 (WP_100361921.1, 470 aa)
- PurD, Phosphoribosylamine-glycine ligase (COG0151; EC 6.3.4.13): GI584_RS03990 (WP_100361917.1, 418 aa)
- PurN, Folate-dependent phosphoribosylglycinamide formyltransferase (COG0299; EC 2.1.2.2): GI584_RS03980 (WP_153790322.1, 190 aa)
- PurU, Formyltetrahydrofolate hydrolase (COG0788; EC 3.5.1.10): GI584_RS22095 (WP_153792642.1, 299 aa)
- PurL1, Phosphoribosylformylglycinamidine (FGAM) synthase, synthetase domain (COG0046; EC 6.3.5.3): GI584_RS03965 (WP_153790320.1, 742 aa)
- PurL2, Phosphoribosylformylglycinamidine (FGAM) synthase, glutamine amidotransferase domain (COG0047; EC 6.3.5.3): GI584_RS03960 (WP_100361923.1, 227 aa)
- PurS, Phosphoribosylformylglycinamidine (FGAM) synthase, PurS subunit (COG1828; EC 6.3.5.3): GI584_RS03955 (WP_153790319.1, 83 aa)
- PurM, Phosphoribosylaminoimidazole (AIR) synthetase (COG0150; EC 6.3.3.1): GI584_RS03975 (WP_153790321.1, 342 aa)
- PurK, Phosphoribosylaminoimidazole carboxylase (NCAIR synthetase) (COG0026; EC 6.3.4.18): GI584_RS03940 (WP_100361927.1, 375 aa)
- PurE, Phosphoribosylcarboxyaminoimidazole (NCAIR) mutase (COG0041; EC 5.4.99.18): GI584_RS03935 (WP_153790317.1, 163 aa)
- PurC, Phosphoribosylaminoimidazole-succinocarboxamide (SAICAR) synthase (COG0152; EC 6.3.2.6): GI584_RS03950 (WP_100361925.1, 237 aa)
- PurB, Adenylosuccinate lyase (COG0015; EC 4.3.2.2): GI584_RS03945 (WP_153790318.1, 431 aa)
- PurH, Phosphoribosylaminoimidazolecarboxamide formyltransferase (AICAR transformylase) (COG0138; EC 2.1.2.3): GI584_RS03985 (WP_153790323.1, 511 aa)
- PurA, Adenylosuccinate synthase (COG0104; EC 6.3.4.4): GI584_RS23595 (WP_153792859.1, 429 aa)
- GuaB, IMP dehydrogenase/GMP reductase (COG0516; EC 1.1.1.205): GI584_RS00045 (WP_100358404.1, 490 aa), GI584_RS16385 (WP_100359713.1, 324 aa)
- GuaA1, GMP synthase, glutamine amidotransferase domain (COG0518; EC 6.3.5.2): GI584_RS03840 (WP_194842116.1, 512 aa)
- GuaA2, GMP synthase, PP-ATPase domain/subunit (COG0519; EC 6.3.5.2): GI584_RS03840 (WP_194842116.1, 512 aa)
Not found in this genome: PurT (COG0027), PurP (COG1759), PurO (COG3363)
